KBase model GCF_000981505.1: Pentose phosphate pathway
Organism: Candidatus Methylopumilus planktonicus
10 reactions and 12 genes.
The model file names no subsystems; reactions are grouped by the subsystem or pathway that their identifiers have in BiGG, VMH, KEGG or MetaCyc, so a group may be only a fragment of its pathway.

- NADP + beta-D-Glucose 6-phosphate ⇌ NADPH + H+ + 6-phospho-D-glucono-1-5-lactone in the cytosol. beta-D-Glucose-6-phosphate:NADP+ 1-oxoreductase (EC 1.1.1.49), encoded by BN1208_RS03225.
- H2O + 6-phospho-D-glucono-1-5-lactone → H+ + 6-Phospho-D-gluconate in the cytosol. 6-Phospho-D-glucono-1,5-lactone lactonohydrolase (EC 3.1.1.31), encoded by BN1208_RS03235.
- 6-Phospho-D-gluconate → H2O + 2-Keto-3-deoxy-6-phosphogluconate in the cytosol. 6-Phospho-D-gluconate hydro-lyase(2-dehydro-3-deoxy-6-phospho-D-gluconate-forming) (EC 4.2.1.12), encoded by BN1208_RS05295.
- 2-Keto-3-deoxy-6-phosphogluconate ⇌ Pyruvate + Glyceraldehyde3-phosphate in the cytosol. 2-dehydro-3-deoxy-D-gluconate-6-phosphate D-glyceraldehyde-3-phosphate-lyase (EC 4.1.2.-, 4.1.2.14), encoded by BN1208_RS05290.
- Glyceraldehyde3-phosphate + Sedoheptulose7-phosphate ⇌ D-fructose-6-phosphate + D-Erythrose4-phosphate in the cytosol. sedoheptulose-7-phosphate:D-glyceraldehyde-3-phosphate glyceronetransferase (EC 2.2.1.2), encoded by BN1208_RS04235 and BN1208_RS04520.
- Glyceraldehyde3-phosphate + Sedoheptulose7-phosphate ⇌ ribose-5-phosphate + D-Xylulose5-phosphate in the cytosol. Sedoheptulose-7-phosphate:D-glyceraldehyde-3-phosphate glycolaldehyde transferase (EC 2.2.1.1), encoded by BN1208_RS05855.
- ribose-5-phosphate ⇌ D-Ribulose5-phosphate in the cytosol. D-ribose-5-phosphate aldose-ketose-isomerase (EC 5.3.1.6), encoded by BN1208_RS00505 and BN1208_RS03365.
- D-Ribulose5-phosphate ⇌ D-Xylulose5-phosphate in the cytosol. D-Ribulose-5-phosphate 3-epimerase (EC 5.1.3.1), encoded by BN1208_RS06550.
- ATP + ribose-5-phosphate ⇌ AMP + H+ + PRPP in the cytosol. ATP:D-ribose-5-phosphate diphosphotransferase (EC 2.7.6.1), encoded by BN1208_RS05440.
- NADP + 6-Phospho-D-gluconate → NADPH + CO2 + D-Ribulose5-phosphate in the cytosol. 6-Phospho-D-gluconate:NADP+ 2-oxidoreductase (decarboxylating) (EC 1.1.1.351, 1.1.1.44), encoded by BN1208_RS03230.

Genes: BN1208_RS05290, BN1208_RS00505, BN1208_RS03365, BN1208_RS05295, BN1208_RS06550, BN1208_RS03235, BN1208_RS04235, BN1208_RS04520, BN1208_RS05440, BN1208_RS03230, BN1208_RS05855, BN1208_RS03225